A KEGG organism pathway
Organism: Marnyiella aurantia (Prokaryotes > Bacteria > Bacteroidota > Marnyiella)
Genes are placed on KEGG's reference pathway by orthology. The organism may not use every step.
Only part of this genome's gene assignments is listed here.

Reactions:
* 2-Hydroxy-6-ketononatrienedioate => 2-Hydroxy-2,4-pentadienoate. 2-Hydroxy-6-ketononatrienedioate + H2O <=> 2-Hydroxy-2,4-pentadienoate + Fumarate (R06789, EC 3.7.1.14). Catalysed by 2-hydroxy-6-oxonona-2,4-dienedioate hydrolase: H1R16_07180.
* Phenylacetyl-CoA => 2-(1,2-Epoxy-1,2-dihydrophenyl)acetyl-CoA. Phenylacetyl-CoA + Oxygen + NADPH + H+ <=> 2-(1,2-Epoxy-1,2-dihydrophenyl)acetyl-CoA + H2O + NADP+ (R09838, EC 1.14.13.149). Catalysed by ring-1,2-phenylacetyl-CoA epoxidase subunit PaaA: paaA (H1R16_09485); ring-1,2-phenylacetyl-CoA epoxidase subunit PaaB: paaB (H1R16_09490); ring-1,2-phenylacetyl-CoA epoxidase subunit PaaC: paaC (H1R16_09495); ring-1,2-phenylacetyl-CoA epoxidase subunit PaaD: paaJ (H1R16_09500).
* 2-(1,2-Epoxy-1,2-dihydrophenyl)acetyl-CoA <=> 2-Oxepin-2(3H)-ylideneacetyl-CoA (R09837, EC 5.3.3.18). Catalysed by 2-(1,2-epoxy-1,2-dihydrophenyl)acetyl-CoA isomerase: H1R16_09505.
* 2-Oxepin-2(3H)-ylideneacetyl-CoA => 3-Oxo-5,6-dehydrosuberyl-CoA semialdehyde. 2-Oxepin-2(3H)-ylideneacetyl-CoA + H2O <=> 3-Oxo-5,6-dehydrosuberyl-CoA semialdehyde (R09836, EC 3.3.2.12). Catalysed by oxepin-CoA hydrolase / 3-oxo-5,6-dehydrosuberyl-CoA semialdehyde dehydrogenase: paaZ (H1R16_09525).
* 3-Oxo-5,6-dehydrosuberyl-CoA semialdehyde => 3-Oxo-5,6-dehydrosuberyl-CoA. 3-Oxo-5,6-dehydrosuberyl-CoA semialdehyde + NADP+ + H2O <=> 3-Oxo-5,6-dehydrosuberyl-CoA + NADPH + H+ (R09820, EC 1.2.1.91). Catalysed by oxepin-CoA hydrolase / 3-oxo-5,6-dehydrosuberyl-CoA semialdehyde dehydrogenase: paaZ.
* 3-Oxo-5,6-dehydrosuberyl-CoA => 5-Carboxy-2-pentenoyl-CoA. 3-Oxo-5,6-dehydrosuberyl-CoA + CoA <=> 5-Carboxy-2-pentenoyl-CoA + Acetyl-CoA (R09839, EC 2.3.1.223). Catalysed by 2-(1,2-epoxy-1,2-dihydrophenyl)acetyl-CoA isomerase: H1R16_09505.
* 2-Hydroxy-6-oxonona-2,4-diene-1,9-dioate => Succinate + 2-Hydroxy-2,4-pentadienoate. 2-Hydroxy-2,4-pentadienoate + Succinate <=> 2-Hydroxy-6-oxonona-2,4-diene-1,9-dioate + H2O (R02603, EC 3.7.1.14). Catalysed by 2-hydroxy-6-oxonona-2,4-dienedioate hydrolase: H1R16_07180.
* Phenylpyruvate <=> L-Phenylalanine. L-Phenylalanine + 2-Oxoglutarate <=> Phenylpyruvate + L-Glutamate (R00694, EC 2.6.1.1). Catalysed by aspartate aminotransferase: H1R16_01550, H1R16_04900.
* Phenylpyruvate => 2-Hydroxyphenylacetate. Phenylpyruvate + Oxygen <=> 2-Hydroxyphenylacetate + CO2 (R01372, EC 1.13.11.27). Catalysed by 4-hydroxyphenylpyruvate dioxygenase: hppD (H1R16_01995).
* L-Phenylalanine => 2-Phenylacetamide. L-Phenylalanine + Oxygen <=> 2-Phenylacetamide + CO2 (R00698, EC 1.11.1.21). Catalysed by catalase-peroxidase: katG (H1R16_02500).

Name of this pathway: Phenylalanine metabolism - Marnyiella aurantia
KEGG pathway cbau00360
Class: Metabolism > Amino acid metabolism
